OCRL: predicted functional interactions
Reactome functional interaction network. Organism: Homo sapiens.

- OCRL has a predicted functional interaction (classifier score) with APPL1 (0.91).